A KEGG organism pathway
Organism: Aliarcobacter thereius (Prokaryotes > Bacteria > Campylobacterota > Aliarcobacter)
Derived from the reference map by orthology, which does not show that the pathway is active here.

## Genes
- icd (ATH_1088): isocitrate dehydrogenase, monomeric [K00031; EC 1.1.1.42]
- katA (ATH_0642): catalase [K03781; EC 1.11.1.6]
- sodB (ATH_1486): superoxide dismutase (Fe) [K04564; EC 1.15.1.1]

Name of this pathway: Peroxisome - Aliarcobacter thereius
KEGG pathway athr04146
Class: Cellular Processes > Transport and catabolism

Peroxisomes are essential organelles that play a key role in redox signalling and lipid homeostasis. They contribute to many crucial metabolic processes such as fatty acid oxidation, biosynthesis of ether lipids and free radical detoxification. The biogenesis of peroxisomes starts with the early peroxins PEX3, PEX16 and PEX19 and proceeds via several steps. The import of membrane proteins into peroxisomes needs PEX19 for recognition, targeting and insertion via docking at PEX3. Matrix proteins in the cytosol are recognized by peroxisomal targeting signals (PTS) and transported to the docking complex at the peroxisomal membrane. Peroxisomes' deficiencies lead to severe and often fatal inherited peroxisomal disorders (PD). PDs are usually classified in two groups. The first group is disorders of peroxisome biogenesis which include Zellweger syndrome, and the second group is single peroxisomal enzyme deficiencies.
